RNA biosynthesis > RNA polymerase III-dependent transcription
Petunia axillaris, MapMan bin assignment (PLAZA 5.0)

Identifier: 15.4
Parent bin: RNA biosynthesis
Child terms with annotated genes: RNA biosynthesis > RNA polymerase III-dependent transcription > TATA-box-binding protein (TBP) (2); RNA biosynthesis > RNA polymerase III-dependent transcription > transcription factor (TFIIIa) (4); RNA biosynthesis > RNA polymerase III-dependent transcription > TFIIIb transcription factor complex (3); RNA biosynthesis > RNA polymerase III-dependent transcription > TFIIIc transcription factor complex (9); RNA biosynthesis > RNA polymerase III-dependent transcription > TFIIIe transcription factor complex (5); RNA biosynthesis > RNA polymerase III-dependent transcription > TFIIIf transcription factor heterodimer (3); RNA biosynthesis > RNA polymerase III-dependent transcription > regulatory protein (MAF1) (1)

RNA biosynthesis > RNA polymerase III-dependent transcription > TATA-box-binding protein (TBP) (2):
Peaxi162Scf00076g01050, Peaxi162Scf00200g01314

RNA biosynthesis > RNA polymerase III-dependent transcription > transcription factor (TFIIIa) (4):
Peaxi162Scf00538g00233, Peaxi162Scf00538g00224, Peaxi162Scf00324g00531, Peaxi162Scf00991g00337

RNA biosynthesis > RNA polymerase III-dependent transcription > TFIIIb transcription factor complex (3):
Peaxi162Scf00048g01417, Peaxi162Scf00793g00323, Peaxi162Scf00978g00036

RNA biosynthesis > RNA polymerase III-dependent transcription > TFIIIc transcription factor complex (9):
Peaxi162Scf00003g04037, Peaxi162Scf00006g00026, Peaxi162Scf00006g00210, Peaxi162Scf00015g00107, Peaxi162Scf00068g02519, Peaxi162Scf00463g00428, Peaxi162Scf00559g00315, Peaxi162Scf00818g00323, Peaxi162Scf00998g00023

RNA biosynthesis > RNA polymerase III-dependent transcription > TFIIIe transcription factor complex (5):
Peaxi162Scf00053g00522, Peaxi162Scf00152g00734, Peaxi162Scf00573g00044, Peaxi162Scf00848g00012, Peaxi162Scf00848g00015

RNA biosynthesis > RNA polymerase III-dependent transcription > TFIIIf transcription factor heterodimer (3):
Peaxi162Scf00167g00728, Peaxi162Scf00515g00225, Peaxi162Scf00724g00710

RNA biosynthesis > RNA polymerase III-dependent transcription > regulatory protein (MAF1) (1):
Peaxi162Scf00205g00614
